Valine, leucine and isoleucine biosynthesis - Novosphingobium aromaticivorans
KEGG pathway nar00290
Organism: Novosphingobium aromaticivorans (Prokaryotes > Bacteria > Alphaproteobacteria > Novosphingobium)
The steps and any description are KEGG's general ones. This genome's genes are matched to them by orthology.
Class: Metabolism > Amino acid metabolism

Valine/isoleucine biosynthesis, pyruvate => valine / 2-oxobutanoate => isoleucine (module M00019, complete in this genome):
(1) Pyruvate => (S)-2-Acetolactate. (S)-2-Acetolactate + CO2 <=> 2 Pyruvate (R00226, EC 2.2.1.6). Catalysed by acetolactate synthase I/II/III large subunit: Saro_2261, Saro_2379; acetolactate synthase I/III small subunit: Saro_2262.
(2) (S)-2-Acetolactate <=> 3-Hydroxy-3-methyl-2-oxobutanoic acid (R05071, EC 1.1.1.86). Catalysed by ketol-acid reductoisomerase: Saro_2263.
(3) 3-Hydroxy-3-methyl-2-oxobutanoic acid <=> (R)-2,3-Dihydroxy-3-methylbutanoate. (R)-2,3-Dihydroxy-3-methylbutanoate + NADP+ <=> 3-Hydroxy-3-methyl-2-oxobutanoic acid + NADPH + H+ (R04440, EC 1.1.1.86). Catalysed by ketol-acid reductoisomerase: Saro_2263.
* Alternative to steps 2-3: (S)-2-Acetolactate => (R)-2,3-Dihydroxy-3-methylbutanoate. (R)-2,3-Dihydroxy-3-methylbutanoate + NADP+ <=> (S)-2-Acetolactate + NADPH + H+ (R04439, EC 1.1.1.86). Catalysed by ketol-acid reductoisomerase: Saro_2263.
(4) (R)-2,3-Dihydroxy-3-methylbutanoate => 3-Methyl-2-oxobutanoic acid. (R)-2,3-Dihydroxy-3-methylbutanoate <=> 3-Methyl-2-oxobutanoic acid + H2O (R04441, EC 4.2.1.9). Catalysed by dihydroxy-acid dehydratase: Saro_1784.
(5) 3-Methyl-2-oxobutanoic acid => L-Valine. L-Valine + 2-Oxoglutarate <=> 3-Methyl-2-oxobutanoic acid + L-Glutamate (R01214, EC 2.6.1.42). Catalysed by branched-chain amino acid aminotransferase: Saro_2671.
(6) New starting compound: 2-Oxobutanoate => (S)-2-Aceto-2-hydroxybutanoate. Pyruvate + 2-Oxobutanoate <=> (S)-2-Aceto-2-hydroxybutanoate + CO2 (R08648, EC 2.2.1.6). Catalysed by acetolactate synthase I/II/III large subunit: Saro_2261, Saro_2379; acetolactate synthase I/III small subunit: Saro_2262.
(7) (S)-2-Aceto-2-hydroxybutanoate <=> (R)-3-Hydroxy-3-methyl-2-oxopentanoate (R05069, EC 1.1.1.86). Catalysed by ketol-acid reductoisomerase: Saro_2263.
(8) (R)-3-Hydroxy-3-methyl-2-oxopentanoate <=> (R)-2,3-Dihydroxy-3-methylpentanoate. (R)-2,3-Dihydroxy-3-methylpentanoate + NADP+ <=> (R)-3-Hydroxy-3-methyl-2-oxopentanoate + NADPH + H+ (R05068, EC 1.1.1.86). Catalysed by ketol-acid reductoisomerase: Saro_2263.
(9) (R)-2,3-Dihydroxy-3-methylpentanoate => (S)-3-Methyl-2-oxopentanoic acid. (R)-2,3-Dihydroxy-3-methylpentanoate <=> (S)-3-Methyl-2-oxopentanoic acid + H2O (R05070, EC 4.2.1.9). Catalysed by dihydroxy-acid dehydratase: Saro_1784.
(10) (S)-3-Methyl-2-oxopentanoic acid => L-Isoleucine. L-Isoleucine + 2-Oxoglutarate <=> (S)-3-Methyl-2-oxopentanoic acid + L-Glutamate (R02199, EC 2.6.1.42). Catalysed by branched-chain amino acid aminotransferase: Saro_2671.

Leucine biosynthesis, 2-oxoisovalerate => 2-oxoisocaproate (module M00432, complete in this genome):
(1) 3-Methyl-2-oxobutanoic acid + Acetyl-CoA => alpha-Isopropylmalate. alpha-Isopropylmalate + CoA <=> Acetyl-CoA + 3-Methyl-2-oxobutanoic acid + H2O (R01213, EC 2.3.3.13). Catalysed by 2-isopropylmalate synthase: Saro_2267.
(2) alpha-Isopropylmalate <=> (2R,3S)-3-Isopropylmalate. alpha-Isopropylmalate <=> 2-Isopropylmaleate + H2O (R03968, EC 4.2.1.33). Catalysed by 3-isopropylmalate/(R)-2-methylmalate dehydratase large subunit: Saro_1170; 3-isopropylmalate/(R)-2-methylmalate dehydratase small subunit: Saro_1173. Then: (2R,3S)-3-Isopropylmalate <=> 2-Isopropylmaleate + H2O (R04001, EC 4.2.1.33). Catalysed by 3-isopropylmalate/(R)-2-methylmalate dehydratase large subunit: Saro_1170; 3-isopropylmalate/(R)-2-methylmalate dehydratase small subunit: Saro_1173.
(3) (2R,3S)-3-Isopropylmalate => 4-Methyl-2-oxopentanoate. (2R,3S)-3-Isopropylmalate + NAD+ <=> (2S)-2-Isopropyl-3-oxosuccinate + NADH + H+ (R04426, EC 1.1.1.85). Catalysed by 3-isopropylmalate dehydrogenase: Saro_2662. Then: 4-Methyl-2-oxopentanoate + CO2 <=> (2S)-2-Isopropyl-3-oxosuccinate (R01652). Non-enzymatic.

Isoleucine biosynthesis, pyruvate => 2-oxobutanoate (module M00535, partly present):
(1) Pyruvate => (R)-2-Methylmalate. Reaction R07399. No gene is listed for this step.
(2) (R)-2-Methylmalate => 2-Methylmaleate. (R)-2-Methylmalate <=> 2-Methylmaleate + H2O (R03896, EC 4.2.1.35). Catalysed by 3-isopropylmalate/(R)-2-methylmalate dehydratase large subunit: Saro_1170; 3-isopropylmalate/(R)-2-methylmalate dehydratase small subunit: Saro_1173.
(3) 2-Methylmaleate => D-erythro-3-Methylmalate. 2-Methylmaleate + H2O <=> D-erythro-3-Methylmalate (R03898, EC 4.2.1.35). Catalysed by 3-isopropylmalate/(R)-2-methylmalate dehydratase large subunit: Saro_1170; 3-isopropylmalate/(R)-2-methylmalate dehydratase small subunit: Saro_1173.
(4) D-erythro-3-Methylmalate => 2-Oxobutanoate. 2-Oxobutanoate + CO2 + NADH + H+ <=> D-erythro-3-Methylmalate + NAD+ (R00994, EC 1.1.1.85). Catalysed by 3-isopropylmalate dehydrogenase: Saro_2662.

Further reactions:
* L-Threonine => 2-Oxobutanoate. L-Threonine <=> 2-Oxobutanoate + Ammonia (R00996, EC 4.3.1.19). Catalysed by threonine dehydratase: Saro_1100.
* L-Leucine <=> 4-Methyl-2-oxopentanoate. L-Leucine + 2-Oxoglutarate <=> 4-Methyl-2-oxopentanoate + L-Glutamate (R01090, EC 2.6.1.42). Catalysed by branched-chain amino acid aminotransferase: Saro_2671.

Modules complete in this genome:
* Valine/isoleucine biosynthesis, pyruvate => valine / 2-oxobutanoate => isoleucine (M00019)
* Isoleucine biosynthesis, threonine => 2-oxobutanoate => isoleucine (M00570)
* Leucine biosynthesis, 2-oxoisovalerate => 2-oxoisocaproate (M00432)
